# RNA biosynthesis > RNA polymerase II-dependent transcription > transcription initiation > TFIIh basal transcription factor complex > core module > component TFB2

Organism: Lupinus albus
Source: MapMan bin assignment (PLAZA 5.0)

Genes assigned to this bin (1):
- Lalb_Chr16g0383691

Identifier: 15.3.3.5.1.5
Parent bin: RNA biosynthesis > RNA polymerase II-dependent transcription > transcription initiation > TFIIh basal transcription factor complex > core module
